Heme O biosynthesis in Erythrobacter aureus

Class: Porphyrin-containing compound metabolism. Proteins placed by automatic annotation (unreviewed entries).

Sub-pathway: heme O from protoheme
Step 1 of 1: heme o synthase (EC 2.5.1.141). Genes: ctaB (DVR09_07135, A0A345YHX6)
  heme b + (2E,6E)-farnesyl diphosphate + H2O = Fe(II)-heme o + diphosphate [RHEA:28070]
